Transcriptional regulation by RUNX1

Organism: Gallus gallus
Source: Reactome R-GGA-8878171

Inferred computationally, by protein orthology, from the curated human pathway; names of forms and residue numbers follow that pathway's proteins.

References, PMID: 22150309, 11257229, 21906677, 23148227, 23442798, 15156186, 25123279, 24449215, 23045283, 23613270, 16446142, 22201794, 16024660, 19235904, 15213471, 21091910, 26165925, 19350569, 12217689, 12732176, 9566865, 16446141, 16446143

Part of: Generic Transcription Pathway
Contains the pathways:
- RUNX1 regulates transcription of genes involved in interleukin signaling
- RUNX1 regulates transcription of genes involved in differentiation of HSCs
- RUNX1 regulates transcription of genes involved in differentiation of keratinocytes
- RUNX1 and FOXP3 control the development of regulatory T lymphocytes (Tregs)
- RUNX1 interacts with co-factors whose precise effect on RUNX1 targets is not known
- RUNX1 regulates genes involved in megakaryocyte differentiation and platelet function
- RUNX1 regulates transcription of genes involved in BCR signaling
- RUNX1 regulates estrogen receptor mediated transcription
- Regulation of RUNX1 Expression and Activity
- RUNX1 regulates transcription of genes involved in differentiation of myeloid cells

Members (sub-pathways included) (119): A0A8V0X6G2, A0A8V0YLZ9, ABL1, ACTL6A, ADRM1, ARID1A, ARID1B, ASH2L, AUTS2, BMI1, CBFB, CBX2, CBX4, CBX8, CCND1, CCND2, CCND3, CCNH, CDK6, CDK7, CREBBP, CSNK2A1, CSNK2A2, CTSK, CTSL, ELF1, ELF2, EP300, ESR1, FOXP4, GATA2, GATA3, H2A-IX, H2AC32, H2AX, H2B-I, H2B-V, H2B-VII, H2B-VIII, H2BK1, H3-I, H3-IX, H4-I, HDAC1, HIPK2, HIST1H2B5L, ITCH, KAT2B, KMT2A, KMT2C, KMT2D, LDB1, LIMO1, LMO2, LOC107050768, MNAT1, OVALX, OVALY, PAX5, PBRM1, PCGF5, PHC1, PHC2, PHC3, PML, PSMA1, PSMA2, PSMA5, PSMA6, PSMA7, PSMB1, PSMB4, PSMC1, PSMC3, PSMC5, PSMC6, PSMD1, PSMD11, PSMD12, PSMD13, PSMD14, PSMD2, PSMD3, PSMD6, PSMD7, PSMD8, PTPN11, RCJMB04_2j13, RCJMB04_4i19, RCJMB04_6b22, RNF2, RPS27A, RUNX1, RYBP, SCMH1, SERPINB14, SERPINB14B, SETD1A, SIN3A, SIN3B, SMARCA2, SMARCA4, SMARCB1, SMARCC1, SMARCC2, SMARCD1, SMARCD2, SMARCD3, SMARCE1, TAL1, TCF12, TCF3, TP73, UBA52, WDR5B, YAF2, YAP1, ZFPM1, cpsmb7